XMP biosynthesis via de novo pathway in Dethiosulfovibrio salsuginis

Class: Purine metabolism. Proteins placed by automatic annotation (unreviewed entries).

Sub-pathway: XMP from IMP
Step 1 of 1: IMP dehydrogenase (EC 1.1.1.205). Genes: guaB (SAMN06275492_101125, A0A1X7I5F0)
  IMP + NAD(+) + H2O = XMP + NADH + H(+) [RHEA:11708]
